Methylamine degradation in Rathayibacter oskolensis

Class: One-carbon metabolism. Proteins placed by automatic annotation (unreviewed entries).

Other members. Genes: SAMN06295885_0235 (A0A1X7MVD9), SAMN06295885_0359 (A0A1X7MYD1)
